# Nitrogen metabolism - Vibrio coralliilyticus RE98
KEGG pathway vcy00910
Organism: Vibrio coralliilyticus RE98 (Prokaryotes > Bacteria > other Gammaproteobacteria > Vibrio)
Derived from the reference map by orthology, which does not show that the pathway is active here.
Class: Metabolism > Energy metabolism

The biological process of the nitrogen cycle is a complex interplay among many microorganisms catalyzing different reactions, where nitrogen is found in various oxidation states ranging from +5 in nitrate to -3 in ammonia. The core nitrogen cycle involves four reduction pathways and two oxidation pathways. Nitrogen fixation is the process of reducing atmospheric molecular nitrogen to ammonia, a biologically useful reduced form incorporated into amino acids and other vital compounds. The ability of fixing atmospheric nitrogen by the nitrogenase enzyme complex is present in restricted prokaryotes (diazotrophs). The other reduction pathways are assimilatory nitrate reduction and dissimilatory nitrate reduction both for conversion to ammonia, and denitrification. Denitrification is a respiration in which nitrate or nitrite is reduced as a terminal electron acceptor under low oxygen or anoxic conditions, producing gaseous nitrogen compounds (N2, NO and N2O) to the atmosphere. The two oxidation pathways are nitrification and anaerobic ammonium oxidation (anammox). Nitrification is the oxidation of ammonia (NH3) with oxygen into nitrite followed by the oxidation of nitrite into nitrate. The first step is performed by ammonia-oxidizing microorganisms (e.g., Nitrosomonas and Nitrosococcus) and the second step by nitrite-oxidizing microorganisms (e.g., Nitrobacter). Anammox is a biochemical process of oxidizing ammonium (NH4+) into dinitrogen gas (N2) using nitrite as an electron acceptor. It occurs in the anammoxosome, a membrane bound compartment inside the cytoplasm, of anammox bacteria (e.g., Planctomycetes).

[Dissimilatory nitrate reduction, nitrate => ammonia (module M00530, complete in this genome)]
Step 1: Nitrate => Nitrite. Nitrite + Acceptor + H2O <=> Nitrate + Reduced acceptor (R00798, EC 1.7.99.-). Catalysed by assimilatory nitrate reductase catalytic subunit: IX92_21090; nitrate reductase (cytochrome): IX92_20005; nitrate reductase (cytochrome), electron transfer subunit: IX92_20000. Alternatively: 2 Ferrocytochrome + Nitrate <=> 2 Ferricytochrome + Nitrite + H2O (R03071, EC 1.9.6.1). Catalysed by nitrate reductase (cytochrome): IX92_20005.
Step 2: Nitrite => Ammonia. Ammonia + 3 NAD+ + 2 H2O <=> Nitrite + 3 NADH + 3 H+ (R00787, EC 1.7.1.15). Catalysed by nitrite reductase (NADH) large subunit: IX92_08065, IX92_21055; nitrite reductase (NADH) small subunit: nirD (IX92_08060), IX92_21050. Alternatively: Ammonia + 2 H2O + 6 Ferricytochrome c <=> Nitrite + 6 Ferrocytochrome c + 6 H+ (R05712, EC 1.7.2.2). Catalysed by nitrite reductase (cytochrome c-552): nrfA (IX92_03395).

[Further reactions]
* Carbamoyl phosphate => Carbamate. ATP + Carbamate <=> ADP + Carbamoyl phosphate (R01395, EC 2.7.2.2). Catalysed by carbamate kinase: IX92_14855.
* Ammonia => L-Glutamine. ATP + L-Glutamate + Ammonia <=> ADP + Orthophosphate + L-Glutamine (R00253, EC 6.3.1.2). Catalysed by glutamine synthetase: glnA (IX92_15675).
* L-Glutamate <=> Ammonia. L-Glutamate + NAD+ + H2O <=> 2-Oxoglutarate + Ammonia + NADH + H+ (R00243, EC 1.4.1.2). Catalysed by glutamate dehydrogenase: IX92_06860.
* L-Glutamate <=> Ammonia. L-Glutamate + NADP+ + H2O <=> 2-Oxoglutarate + Ammonia + NADPH + H+ (R00248, EC 1.4.1.13). Catalysed by glutamate synthase (NADPH) large chain: IX92_12480, gltB (IX92_12490); glutamate synthase (NADPH) small chain: gltD (IX92_12485), IX92_12495.
* L-Glutamine => L-Glutamate. 2 L-Glutamate + NADP+ <=> L-Glutamine + 2-Oxoglutarate + NADPH + H+ (R00114, EC 1.4.1.13). Catalysed by glutamate synthase (NADPH) large chain: IX92_12480, gltB; glutamate synthase (NADPH) small chain: gltD, IX92_12495.
* CO2 => HCO3-. HCO3- + H+ <=> CO2 + H2O (R10092, EC 4.2.1.1). Catalysed by carbonic anhydrase: IX92_12855; carbonic anhydrase: IX92_21845.
* Hydroxylamine => Ammonia. Ammonia + NAD+ + H2O <=> Hydroxylamine + NADH + H+ (R00143, EC 1.7.99.1). Catalysed by hydroxylamine reductase: IX92_17575.
* 2-Nitropropane => Nitrite. Ethylnitronate + Oxygen + Reduced FMN <=> Acetaldehyde + Nitrite + FMN + H2O (R00025, EC 1.13.12.16). Catalysed by nitronate monooxygenase: IX92_18595.

[Other genes on the map]
* IX92_21070: nitrate ABC transporter substrate-binding protein [K15576]
* IX92_21065: nitrate ABC transporter permease [K15577]
* IX92_21060: nitrate ABC transporter ATP-binding protein [K15578; EC 7.3.2.4]

[Compounds on the reference map, across all species]
Oxygen; CO2; Ammonia; L-Glutamate; Formate; L-Glutamine; Nitrite; Carbamoyl phosphate; Hydroxylamine; Nitrate; HCO3-; Formamide; Nitric oxide; Nitrogen; Nitrile; Nitrous oxide; Cyanate; Carbamate; Hydrazine; Nitroalkane

[Modules complete in this genome]
* Dissimilatory nitrate reduction, nitrate => ammonia (M00530)

[Related pathways]
* Arginine biosynthesis; Alanine, aspartate and glutamate metabolism; Cyanoamino acid metabolism; Glyoxylate and dicarboxylate metabolism; Methane metabolism
